UDP-N-acetyl-D-glucosamine biosynthesis II

Organism: Arabidopsis thaliana Ler
Source: LerCyc enzyme list, placed on PMN pathways by enzyme name (computationally predicted pathway/genome database)

Identifier: UDPNACETYLGALSYN-PWY
Synonyms: UDP-N-acetylgalactosamine biosynthesis; hexosamine biosynthetic pathway
Pathway class: UDP-N-acetyl-D-glucosamine Biosynthesis
Evidence in the reference record: computational

Summary (from the reference record of this pathway):
General Information: UDP-N-acetyl-α-D-glucosamine (UDP-GlcNAc) plays an important role in protein and lipid glycosylation in eukaryotes. The glycans on cell surface glycoproteins are instrumental for cell-cell or cell-matrix interactions, although their exact function is poorly understood [PMID 8278542]. Asn (N)-linked glycans (N-glycans) are components of most membrane-associated and secreted proteins in eukaryotic cells. N-glycans are assembled by the initial step of the transfer of a synthesized dolichol-linked oligosaccharide precursor en bloc to a nascent polypeptide chain in the endoplasmic reticulum (see dolichyl-diphosphooligosaccharide biosynthesis) [PMID 17138701]. UDP-GlcNAc also involves the generation of glycosylphosphatidylinositol linkers for anchoring a variety of cell surface molecules to the plasma membrane. Glycosylphosphatidylinositol assembly initiates with the transfer of GlcNAc from UDP-GlcNAc to an L-1-phosphatidyl-inositol (see reaction an L-1-phosphatidyl-inositol + UDP-N-acetyl-α-D-glucosamine = a 6-(N-acetyl-α-D-glucosaminyl)-1-phosphatidyl-1D-myo-inositol + UDP + H+) [PMID 15772281], which is catalyzed by O-linked N-acetylglucosamine transferases (OGTs). OGT activity is required during gametogenesis and embryogenesis [PMID 12136030]. Generation of UDP-GlcNAc is possible by both de novo synthesis (this pathway) and salvage pathways, and the respective enzymes have been identified. In Arabidopsis, enzymes have been predicted to catalyze all the steps of this pathway, but their catalytic activities remain to be ascertained.

Reaction steps:
1. D-glucopyranose + ATP => D-glucopyranose 6-phosphate + ADP + H+ (EC 2.7.1.1, 2.7.1.2; GLUCOKIN-RXN)
   enzyme: glucokinase, encoded by GENE-AXX17_AT4G43120
   enzyme: hexokinase, encoded by GENE-AXX17_AT1G41900, GENE-AXX17_AT4G32330, GENE-AXX17_AT3G21380, GENE-AXX17_AT1G41910, GENE-AXX17_AT1G44660, GENE-AXX17_AT4G33470, GENE-AXX17_AT2G15190, GENE-AXX17_AT4G34950
2. α-D-glucose 6-phosphate <=> β-D-fructofuranose 6-phosphate (EC 5.3.1.9; PGLUCISOM-RXN)
   enzyme: glucose-6-phosphate isomerase, encoded by GENE-AXX17_AT5G30040, GENE-AXX17_AT4G28500, GENE-AXX17_AT5G40630
3. L-glutamine + β-D-fructofuranose 6-phosphate <=> L-glutamate + D-glucosamine 6-phosphate (EC 2.6.1.16; L-GLN-FRUCT-6-P-AMINOTRANS-RXN)
   no enzyme is linked to this step in the database
4. D-glucosamine 6-phosphate + acetyl-CoA => N-acetyl-D-glucosamine 6-phosphate + H+ + coenzyme A (EC 2.3.1.4; GLUCOSAMINEPNACETYLTRANS-RXN)
   enzyme: glucosamine-6-phosphate acetyltransferase, encoded by GENE-AXX17_AT5G15320
5. N-acetyl-D-glucosamine 6-phosphate => N-acetyl-α-D-glucosamine 1-phosphate (EC 5.4.2.3; PHOSACETYLGLUCOSAMINEMUT-RXN)
   enzyme: phosphoacetylglucosamine mutase, encoded by GENE-AXX17_AT5G17810
6. UTP + N-acetyl-α-D-glucosamine 1-phosphate + H+ => UDP-N-acetyl-α-D-glucosamine + diphosphate (EC 2.7.7.23; NAG1P-URIDYLTRANS-RXN)
   enzyme: N-acetylglucosamine-1-phosphate uridyltransferase, encoded by GENE-AXX17_AT2G31590, GENE-AXX17_AT1G31650

Genes (16): GENE-AXX17_AT4G43120, GENE-AXX17_AT1G41900, GENE-AXX17_AT4G32330, GENE-AXX17_AT3G21380, GENE-AXX17_AT1G41910, GENE-AXX17_AT1G44660, GENE-AXX17_AT4G33470, GENE-AXX17_AT2G15190, GENE-AXX17_AT4G34950, GENE-AXX17_AT5G30040, GENE-AXX17_AT4G28500, GENE-AXX17_AT5G40630, GENE-AXX17_AT5G15320, GENE-AXX17_AT5G17810, GENE-AXX17_AT2G31590, GENE-AXX17_AT1G31650
